A KEGG organism pathway
Organism: Halomonas binhaiensis (Prokaryotes > Bacteria > other Gammaproteobacteria > Halomonas)
Genes are placed on KEGG's reference pathway by orthology. The organism may not use every step.

Reactions:
  di-trans,poly-cis-Undecaprenyl diphosphate => di-trans,poly-cis-Undecaprenyl phosphate. di-trans,poly-cis-Undecaprenyl diphosphate + H2O <=> di-trans,poly-cis-Undecaprenyl phosphate + Orthophosphate (R05627, EC 3.6.1.27). Catalysed by undecaprenyl-diphosphatase: E4T21_20585; undecaprenyl-diphosphatase: E4T21_10240.

This pathway is Teichoic acid biosynthesis - Halomonas binhaiensis.
KEGG pathway hbh00552
Class: Metabolism > Glycan biosynthesis and metabolism

Teichoic acids (TAs) are a class of cell surface glycopolymers found in the cell wall of Gram-positive bacteria. They are anionic polymers consisting of glycerol phosphate (GroP) or ribitol phosphate (RboP) repeat units linked by phosphodiester bonds. There are two types of teichoic acids: wall teichoic acid (WTA), which is attached to peptidoglycan by a disaccharide linkage unit, and lipoteichoic acid (LTA), which is attached to the plasma membrane by the Glc-DAG anchor. The repat units of both WTA and LTA may further be modified by glycosyl residues and/or D-alanine esters, generating structural variations.
